Pathway: alpha-Linolenic acid metabolism - Pectobacterium brasiliense
KEGG pathway pbra00592
Organism: Pectobacterium brasiliense (Prokaryotes > Bacteria > Enterobacteria > Pectobacterium)
Derived from the reference map by orthology, which does not show that the pathway is active here.
Class: Metabolism > Lipid metabolism

[Reactions]
* OPC8-CoA => trans-2-Enoyl-OPC8-CoA. OPC8-CoA + FAD <=> trans-2-Enoyl-OPC8-CoA + FADH2 (R07888, EC 1.3.3.6). Catalysed by acyl-CoA oxidase: B5S52_03765.
* 3-Oxo-OPC8-CoA => OPC6-CoA. OPC6-CoA + Acetyl-CoA <=> CoA + 3-Oxo-OPC8-CoA (R07891, EC 2.3.1.16). Catalysed by acetyl-CoA acyltransferase: B5S52_07375, B5S52_20880.
* OPC6-CoA => trans-2-Enoyl-OPC6-CoA. OPC6-CoA + FAD <=> trans-2-Enoyl-OPC6-CoA + FADH2 (R07892, EC 1.3.3.6). Catalysed by acyl-CoA oxidase: B5S52_03765.
* 3-Oxo-OPC6-CoA => OPC4-CoA. OPC4-CoA + Acetyl-CoA <=> CoA + 3-Oxo-OPC6-CoA (R07895, EC 2.3.1.16). Catalysed by acetyl-CoA acyltransferase: B5S52_07375, B5S52_20880.
* OPC4-CoA => trans-2-Enoyl-OPC4-CoA. OPC4-CoA + FAD <=> trans-2-Enoyl-OPC4-CoA + FADH2 (R07896, EC 1.3.3.6). Catalysed by acyl-CoA oxidase: B5S52_03765.
* 3-Oxo-OPC4-CoA => (+)-7-Isojasmonic acid CoA. (+)-7-Isojasmonic acid CoA + Acetyl-CoA <=> CoA + 3-Oxo-OPC4-CoA (R07899, EC 2.3.1.16). Catalysed by acetyl-CoA acyltransferase: B5S52_07375, B5S52_20880.
* Phosphatidylcholine => (9Z,12Z,15Z)-Octadecatrienoic acid. Phosphatidylcholine + H2O <=> 1-Acyl-sn-glycero-3-phosphocholine + (9Z,12Z,15Z)-Octadecatrienoic acid (R07859, EC 3.1.1.4). Catalysed by phospholipase A1/A2: B5S52_01360.
* Phosphatidylcholine => (9Z,12Z,15Z)-Octadecatrienoic acid. Phosphatidylcholine + H2O <=> 2-Acyl-sn-glycero-3-phosphocholine + (9Z,12Z,15Z)-Octadecatrienoic acid (R07860, EC 3.1.1.32). Catalysed by phospholipase A1/A2: B5S52_01360.
